Iron-sulfur cluster biosynthesis in Rodentibacter heidelbergensis

Class: Cofactor biosynthesis. Proteins placed by automatic annotation (unreviewed entries).

Member: cysteine desulfurase (EC 2.8.1.7). Genes: iscS (BKK48_03045, A0A1V3IBL8)
  (sulfur carrier)-H + L-cysteine = (sulfur carrier)-SH + L-alanine [RHEA:43892]
